Organism: Luminiphilus syltensis NOR5-1B. Proteins placed by automatic annotation (unreviewed entries).

Sub-pathway: malonyl-CoA from acetyl-CoA
Step 1 of 1: biotin carboxylase (EC 6.3.4.14). Genes: accC (NOR51B_781, B8KW06)
  N(6)-biotinyl-L-lysyl-[protein] + hydrogencarbonate + ATP = N(6)-carboxybiotinyl-L-lysyl-[protein] + ADP + phosphate + H(+) [RHEA:13501]
Step 1 of 1: acetyl-CoA carboxytransferase (EC 2.1.3.15). Genes: accA (NOR51B_331, B8KSZ4), accD (NOR51B_502, B8KYD8)
  N(6)-carboxybiotinyl-L-lysyl-[protein] + acetyl-CoA = N(6)-biotinyl-L-lysyl-[protein] + malonyl-CoA [RHEA:54728]

Pathway: malonyl-CoA biosynthesis (lipid metabolism) in Luminiphilus syltensis NOR5-1B.
